N-acetylneuraminate degradation in Pseudarthrobacter chlorophenolicus A6

Class: Amino-sugar metabolism. Proteins placed by automatic annotation (unreviewed entries).

Sub-pathway: D-fructose 6-phosphate from N-acetylneuraminate
Step 3 of 5: N-acylglucosamine-6-phosphate 2-epimerase (EC 5.1.3.9). Genes: nanE (Achl_3393, B8HGT4)
  an N-acyl-D-glucosamine 6-phosphate = an N-acyl-D-mannosamine 6-phosphate [RHEA:23932]
